A KEGG organism pathway
Organism: Ovis aries (sheep) (Eukaryotes > Animals > Mammals > Artiodactyla)
The steps and any description are KEGG's general ones. This genome's genes are matched to them by orthology.

[Interactions and regulation (reference wiring, genes placed by orthology)]
  MAP2K5 activates MAPK7 by phosphorylation.
  MAPK7 induces expression of PTGS2, MEF2C, JUN, CCND1, FOS and ELK1.
  OXT activates OXTR.
  OXTR activates GNAQ, GNAS/101102411 [GNAS], GNAI2 group (GNAI2, GNAI3, GNAI1, GNAO1) and CACNA1C group (CACNA1C, CACNA1D, CACNA1F, CACNA1S, CACNB1, CACNB2, CACNB3, CACNB4, CACNA2D1, CACNA2D2, CACNA2D3, CACNA2D4, CACNG1, CACNG2, CACNG3, CACNG4, CACNG5, CACNG6, CACNG7, CACNG8).
  OXTR indirectly activates RHOA/101106246 [RHOA]/114116812 [RHOA].
  GNAQ activates HRAS group (HRAS, KRAS, NRAS, 114114919 [HRAS]) and PLCB1 group (PLCB1, PLCB4, PLCB2, PLCB3).
  GNAQ inhibits KCNJ2 group (KCNJ2, KCNJ12, KCNJ4, KCNJ14).
  HRAS group activates RAF1.
  RAF1 activates MAP2K1/MAP2K2 by phosphorylation.
  MAP2K1/MAP2K2 activates MAPK1/MAPK3 by phosphorylation.
  MAPK1/MAPK3 activates PLA2G4A group (PLA2G4A, PLA2G4B, PLA2G4E, PLA2G4D, PLA2G4F) by phosphorylation.
  MAPK1/MAPK3 induces expression of PTGS2, MEF2C, JUN, CCND1, FOS and ELK1.
  PLA2G4A group activates Arachidonate.
  PLCB1 group activates Diacylglycerol and D-myo-Inositol 1,4,5-trisphosphate.
  D-myo-Inositol 1,4,5-trisphosphate activates ITPR1/ITPR2/ITPR3.
  Diacylglycerol activates PRKCA/PRKCB/PRKCG.
  PRKCA/PRKCB/PRKCG activates 105614340 [CD38]/114115250 [CD38] and EEF2K.
  PRKCA/PRKCB/PRKCG activates RAF1 by phosphorylation.
  105614340 [CD38]/114115250 [CD38] activates Cyclic ADP-ribose.
  Cyclic ADP-ribose activates TRPM2 and RYR1/RYR2/RYR3.
  EEF2K inhibits EEF2 by phosphorylation.
  RHOA/101106246 [RHOA]/114116812 [RHOA] activates ROCK1/ROCK2.
  ROCK1/ROCK2 inhibits PPP1CC group (PPP1CC, PPP1CA, PPP1CB, PPP1R12A, PPP1R12B, PPP1R12C) by phosphorylation.
  PPP1CC group activates MYL6/MYL6B/MYL9 by dephosphorylation.
  GNAI2 group activates KCNJ3 group (KCNJ3, KCNJ6, KCNJ9, KCNJ5).
  GNAI2 group inhibits ADCY1 group (ADCY1, ADCY2, ADCY3, ADCY4, ADCY5, ADCY6, ADCY7, ADCY8, ADCY9).
  GNAI2 group indirectly activates PLCB1 group, PIK3CG/PIK3R6/PIK3R5 and SRC.
  ADCY1 group activates 3',5'-Cyclic AMP.
  3',5'-Cyclic AMP activates PRKACB/PRKACA.
  PIK3CG/PIK3R6/PIK3R5 indirectly activates EGFR.
  EGFR indirectly activates MAPK1/MAPK3.
  MAPK1/MAPK3 induces expression of CDKN1A.
  PLCB1 group indirectly activates EGFR.
  SRC indirectly activates EGFR.
  GNAS/101102411 [GNAS] activates ADCY1 group.
  Calcium cation activates PRKCA/PRKCB/PRKCG and CALML4 group (CALML4, CALM1, CALM3, CALML6, CALM2, 101105840 [CALM], 105614854 [CALM], 121820456 [CALM]).
  CALML4 group activates PPP3CB group (PPP3CB, PPP3CC, PPP3CA, PPP3R2, PPP3R1), CAMKK2, CAMK1 group (CAMK1, CAMK1G, CAMK1D, CAMK2G, CAMK2D, CAMK2B, CAMK2A, CAMK4) and MYLK2 group (MYLK2, MYLK3, MYLK4, MYLK).
  PPP3CB group activates NFATC1 group (NFATC1, NFATC2, NFATC3, NFATC4) by dephosphorylation.
  NFATC1 group induces expression of PTGS2, RGS2 and RCAN1.
  CAMK1 group activates NOS3.
  NOS3 activates Nitric oxide.
  Nitric oxide activates GUCY1A2 group (GUCY1A2, GUCY1A1, GUCY1B1, 101106088 [GUCY1B]).
  GUCY1A2 group activates 3',5'-Cyclic GMP.
  CAMKK2 activates PRKAA2 group (PRKAA2, PRKAA1, PRKAB1, PRKAB2, PRKAG3, PRKAG1, PRKAG2).
  MYLK2 group activates MYL6/MYL6B/MYL9 by phosphorylation.
  NPPA activates NPR1/NPR2.
  NPR1/NPR2 activates 3',5'-Cyclic GMP.
  ACTB/ACTG1 binds MYL6/MYL6B/MYL9.

[Genes]
  MYLK2 (101111897): myosin light chain kinase 2, skeletal/cardiac muscle [K00907; EC 2.7.11.18]
  MYLK3 (101113784): myosin light chain kinase 3 isoform X2 [K00907; EC 2.7.11.18]
  MYLK4 (105603910): myosin light chain kinase family member 4 isoform X1 [K00907; EC 2.7.11.18]
  MYLK (443334): myosin light chain kinase, smooth muscle isoform X2 [K00907; EC 2.7.11.18]
  105614340: ADP-ribosyl cyclase/cyclic ADP-ribose hydrolase 1 isoform X1 [K01242; EC 3.2.2.6, 2.4.99.20]
  114115250: ADP-ribosyl cyclase/cyclic ADP-ribose hydrolase 1-like isoform X2 [K01242; EC 3.2.2.6, 2.4.99.20]
  CALML4 (100037684): calmodulin-like protein 4 isoform X1 [K02183]
  101105840: calmodulin [K02183]
  CALM1 (101115216): calmodulin-1 isoform X2 [K02183]
  CALM3 (101116338): calmodulin-3 [K02183]
  CALML6 (101123572): LOW QUALITY PROTEIN: calmodulin-like protein 6 [K02183]
  105614854: calmodulin-alpha [K02183]
  121820456: calmodulin-1-like [K02183]
  CALM2 (443230): calmodulin [K02183]
  PRKCA (101110074): protein kinase C alpha type isoform X1 [K02677; EC 2.7.11.13]
  HRAS (101104357): GTPase HRas isoform X1 [K02833]
  114114919: GTPase HRas-like [K02833]
  EEF2 (101114105): elongation factor 2 [K03234]
  OXTR (443138): oxytocin receptor [K04229]
  PRKACB (101108785): cAMP-dependent protein kinase catalytic subunit beta isoform X1 [K04345; EC 2.7.11.11]
  PRKACA (443094): cAMP-dependent protein kinase catalytic subunit alpha [K04345; EC 2.7.11.11]
  PPP3CB (101108104): serine/threonine-protein phosphatase 2B catalytic subunit beta isoform isoform X2 [K04348; EC 3.1.3.16]
  PPP3CC (101115429): serine/threonine-protein phosphatase 2B catalytic subunit gamma isoform isoform X4 [K04348; EC 3.1.3.16]
  PPP3CA (101122602): protein phosphatase 3 catalytic subunit alpha isoform X1 [K04348; EC 3.1.3.16]
  EGFR (780479): epidermal growth factor receptor isoform X1 [K04361; EC 2.7.10.1]
  RAF1 (101103190): RAF proto-oncogene serine/threonine-protein kinase [K04366; EC 2.7.11.1]
  MAP2K1 (101123635): dual specificity mitogen-activated protein kinase kinase 1 isoform X2 [K04368; EC 2.7.12.2]
  MAP2K2 (101113846): dual specificity mitogen-activated protein kinase kinase 2 isoform X1 [K04369; EC 2.7.12.2]
  MAPK1 (101115485): mitogen-activated protein kinase 1 isoform X2 [K04371; EC 2.7.11.24]
  MAPK3 (101123008): mitogen-activated protein kinase 3 [K04371; EC 2.7.11.24]
  ELK1 (101113988): ETS domain-containing protein Elk-1 [K04375]
  FOS (443218): protein c-Fos [K04379]
  NFATC1 (101108097): nuclear factor of activated T-cells, cytoplasmic 1 isoform X6 [K04446]
  JUN (443219): transcription factor Jun [K04448]
  MEF2C (100286738): myocyte-specific enhancer factor 2C [K04454]
  MAP2K5 (101104069): dual specificity mitogen-activated protein kinase kinase 5 isoform X9 [K04463; EC 2.7.12.2]
  MAPK7 (101110073): mitogen-activated protein kinase 7 isoform X1 [K04464; EC 2.7.11.24]
  CCND1 (100144763): G1/S-specific cyclin-D1 [K04503]
  RHOA (100302078): transforming protein RhoA [K04513]
  101106246: transforming protein RhoA [K04513]
  114116812: transforming protein RhoA-like [K04513]
  ROCK1 (101102442): rho-associated protein kinase 1 isoform X1 [K04514; EC 2.7.11.39]
  CAMK2G (101108884): calcium/calmodulin-dependent protein kinase type II subunit gamma isoform X10 [K04515; EC 2.7.11.17]
  CAMK2D (101113850): calcium/calmodulin-dependent protein kinase type II subunit delta isoform X4 [K04515; EC 2.7.11.17]
  CAMK2B (101118870): calcium/calmodulin-dependent protein kinase type II subunit beta isoform X1 [K04515; EC 2.7.11.17]
  CAMK2A (443453): calcium/calmodulin-dependent protein kinase type II subunit alpha isoform X1 [K04515; EC 2.7.11.17]
  GNAO1 (101119495): guanine nucleotide-binding protein G(o) subunit alpha isoform X1 [K04534]
  GNAI2 (100302341): guanine nucleotide-binding protein G(i) subunit alpha-2 [K04630]
  GNAI3 (101103693): guanine nucleotide-binding protein G(i) subunit alpha-3 [K04630]
  GNAI1 (101116393): guanine nucleotide-binding protein G(i) subunit alpha-1 [K04630]
  101102411: neuroendocrine secretory protein 55 [K04632]
  GNAS (101115640): guanine nucleotide-binding protein G(s) subunit alpha isoforms short isoform X5 [K04632]
  GNAQ (101112295): guanine nucleotide-binding protein G(q) subunit alpha [K04634]
  CACNA1C (101116562): voltage-dependent L-type calcium channel subunit alpha-1C isoform X6 [K04850]
  CACNA1D (101106371): voltage-dependent L-type calcium channel subunit alpha-1D isoform X9 [K04851]
  CACNA1F (101104552): voltage-dependent L-type calcium channel subunit alpha-1F isoform X1 [K04853]
  CACNA1S (101108767): voltage-dependent L-type calcium channel subunit alpha-1S isoform X1 [K04857]
  CACNA2D1 (101123550): voltage-dependent calcium channel subunit alpha-2/delta-1 isoform X1 [K04858]
  CACNA2D2 (101115165): voltage-dependent calcium channel subunit alpha-2/delta-2 isoform X3 [K04859]
  CACNA2D3 (101105365): voltage-dependent calcium channel subunit alpha-2/delta-3 isoform X3 [K04860]
  CACNA2D4 (101116306): voltage-dependent calcium channel subunit alpha-2/delta-4 [K04861]
  CACNB1 (101122960): voltage-dependent L-type calcium channel subunit beta-1 isoform X2 [K04862]
  CACNB2 (101112498): voltage-dependent L-type calcium channel subunit beta-2 isoform X5 [K04863]
  CACNB3 (101104978): voltage-dependent L-type calcium channel subunit beta-3 isoform X3 [K04864]
  CACNB4 (101117907): voltage-dependent L-type calcium channel subunit beta-4 isoform X2 [K04865]
  CACNG1 (101110606): voltage-dependent calcium channel gamma-1 subunit [K04866]
  CACNG2 (101122427): voltage-dependent calcium channel gamma-2 subunit [K04867]
  CACNG3 (101105970): voltage-dependent calcium channel gamma-3 subunit [K04868]
  CACNG4 (101110347): voltage-dependent calcium channel gamma-4 subunit [K04869]
  CACNG5 (105616470): voltage-dependent calcium channel gamma-5 subunit [K04870]
  CACNG6 (101118891): voltage-dependent calcium channel gamma-6 subunit isoform X1 [K04871]
  CACNG7 (101116675): voltage-dependent calcium channel gamma-7 subunit [K04872]
  CACNG8 (105602094): voltage-dependent calcium channel gamma-8 subunit [K04873]
  ITPR1 (101108864): inositol 1,4,5-trisphosphate receptor type 1 isoform X4 [K04958]
  ITPR2 (101113317): inositol 1,4,5-trisphosphate receptor type 2 isoform X2 [K04959]
  ITPR3 (114109674): inositol 1,4,5-trisphosphate receptor type 3 isoform X2 [K04960]
  RYR1 (101112591): ryanodine receptor 1 isoform X2 [K04961]
  RYR2 (101118500): ryanodine receptor 2 isoform X1 [K04962]
  RYR3 (101111289): ryanodine receptor 3 [K04963]
  TRPM2 (101103450): transient receptor potential cation channel subfamily M member 2 isoform X2 [K04977; EC 3.6.1.13]
  KCNJ2 (101114538): inward rectifier potassium channel 2 [K04996]
  KCNJ3 (101115095): G protein-activated inward rectifier potassium channel 1 isoform X1 [K04997]
  KCNJ4 (101104736): inward rectifier potassium channel 4 [K04998]
  KCNJ5 (101116101): G protein-activated inward rectifier potassium channel 4 [K04999]
  KCNJ6 (101117719): G protein-activated inward rectifier potassium channel 2 [K05000]
  KCNJ9 (101102032): G protein-activated inward rectifier potassium channel 3 [K05002]
  KCNJ12 (101123388): ATP-sensitive inward rectifier potassium channel 12 [K05005]
  KCNJ14 (101106197): ATP-sensitive inward rectifier potassium channel 14 [K05007]
  OXT (443390): oxytocin-neurophysin 1 precursor [K05243]
  ACTB (443052): actin, cytoplasmic 1 [K05692]
  ACTG1 (443340): actin, cytoplasmic 2 [K05692]
  SRC (101103084): proto-oncogene tyrosine-protein kinase Src isoform X1 [K05704; EC 2.7.10.2]
  PLCB1 (101103585): 1-phosphatidylinositol 4,5-bisphosphate phosphodiesterase beta-1 isoform X1 [K05858; EC 3.1.4.11]
  PLCB4 (101106864): 1-phosphatidylinositol 4,5-bisphosphate phosphodiesterase beta-4 isoform X9 [K05858; EC 3.1.4.11]
  PLCB2 (101113074): 1-phosphatidylinositol 4,5-bisphosphate phosphodiesterase beta-2 isoform X1 [K05858; EC 3.1.4.11]
  PLCB3 (101116105): 1-phosphatidylinositol 4,5-bisphosphate phosphodiesterase beta-3 [K05858; EC 3.1.4.11]
  CAMK4 (101108308): calcium/calmodulin-dependent protein kinase type IV isoform X2 [K05869; EC 2.7.11.17]
  PPP3R2 (101120802): calcineurin subunit B type 2 [K06268]
  PPP3R1 (114108765): calcineurin subunit B type 1 [K06268]
  PPP1CC (101106284): serine/threonine-protein phosphatase PP1-gamma catalytic subunit [K06269; EC 3.1.3.16]
  PPP1CA (101119264): serine/threonine-protein phosphatase PP1-alpha catalytic subunit [K06269; EC 3.1.3.16]
  PPP1CB (101123197): serine/threonine-protein phosphatase PP1-beta catalytic subunit [K06269; EC 3.1.3.16]
  PPP1R12A (641303): protein phosphatase 1 regulatory subunit 12A isoform X5 [K06270]
  CDKN1A (100302083): cyclin-dependent kinase inhibitor 1 [K06625]
  PRKAA2 (100127210): 5'-AMP-activated protein kinase catalytic subunit alpha-2 [K07198; EC 2.7.11.31]
  PRKAA1 (101103425): 5'-AMP-activated protein kinase catalytic subunit alpha-1 isoform X1 [K07198; EC 2.7.11.31]
  PRKAB1 (101107899): 5'-AMP-activated protein kinase subunit beta-1 [K07199]
  PRKAB2 (101113114): 5'-AMP-activated protein kinase subunit beta-2 [K07199]
  PRKAG3 (100142674): 5'-AMP-activated protein kinase subunit gamma-3 [K07200]
  PRKAG1 (101103143): 5'-AMP-activated protein kinase subunit gamma-1 isoform X3 [K07200]
  PRKAG2 (101104483): 5'-AMP-activated protein kinase subunit gamma-2 isoform X5 [K07200]
  CAMKK2 (101103267): calcium/calmodulin-dependent protein kinase kinase 2 isoform X1 [K07359; EC 2.7.11.17]
  KRAS (101114005): GTPase KRas isoform X1 [K07827]
  NRAS (101102438): GTPase NRas [K07828]
  ADCY1 (101117327): adenylate cyclase type 1 isoform X1 [K08041; EC 4.6.1.1]
  ADCY2 (101102089): adenylate cyclase type 2 [K08042; EC 4.6.1.1]
  ADCY3 (101108203): adenylate cyclase type 3 isoform X1 [K08043; EC 4.6.1.1]
  ADCY4 (101119139): adenylate cyclase type 4 isoform X1 [K08044; EC 4.6.1.1]
  ADCY5 (105602258): adenylate cyclase type 5 [K08045; EC 4.6.1.1]
  ADCY6 (101105735): adenylate cyclase type 6 isoform X2 [K08046; EC 4.6.1.1]
  ADCY7 (101112667): adenylate cyclase type 7 isoform X7 [K08047; EC 4.6.1.1]
  ADCY8 (101121944): adenylate cyclase type 8 isoform X1 [K08048; EC 4.6.1.1]
  ADCY9 (101122401): adenylate cyclase type 9 [K08049; EC 4.6.1.1]
  EEF2K (101103447): eukaryotic elongation factor 2 kinase isoform X1 [K08292; EC 2.7.11.20]
  CAMK1 (101103762): calcium/calmodulin-dependent protein kinase type 1 isoform X2 [K08794; EC 2.7.11.17]
  CAMK1G (101105428): calcium/calmodulin-dependent protein kinase type 1G isoform X2 [K08794; EC 2.7.11.17]
  CAMK1D (101108939): calcium/calmodulin-dependent protein kinase type 1D isoform X1 [K08794; EC 2.7.11.17]
  PTGS2 (443460): prostaglandin G/H synthase 2 precursor [K11987; EC 1.14.99.1]
  GUCY1A2 (101104339): guanylate cyclase soluble subunit alpha-2 [K12318; EC 4.6.1.2]
  GUCY1A1 (101110000): guanylate cyclase soluble subunit alpha-1 isoform X1 [K12318; EC 4.6.1.2]
  101106088: LOW QUALITY PROTEIN: guanylate cyclase soluble subunit beta-2-like [K12319; EC 4.6.1.2]
  GUCY1B1 (443165): guanylate cyclase soluble subunit beta-1 isoform X2 [K12319; EC 4.6.1.2]
  NPR1 (101123436): atrial natriuretic peptide receptor 1 [K12323; EC 4.6.1.2]
  NPR2 (101112950): atrial natriuretic peptide receptor 2 isoform X3 [K12324; EC 4.6.1.2]
  PPP1R12B (101114596): protein phosphatase 1 regulatory subunit 12B isoform X4 [K12329]
  NPPA (100294648): natriuretic peptides A precursor [K12334]
  MYL6 (100135445): myosin light polypeptide 6 isoform X1 [K12751]
  MYL6B (101110925): myosin light chain 6B [K12751]
  MYL9 (101121534): myosin regulatory light polypeptide 9 [K12755]
  NOS3 (443077): nitric oxide synthase 3 isoform X1 [K13242; EC 1.14.13.39]
  PLA2G4A (101111472): cytosolic phospholipase A2 [K16342; EC 3.1.1.4]
  PLA2G4B (101115372): cytosolic phospholipase A2 beta isoform X1 [K16342; EC 3.1.1.4]
  PLA2G4E (101115878): cytosolic phospholipase A2 epsilon isoform X2 [K16342; EC 3.1.1.4]
  PLA2G4D (101116150): cytosolic phospholipase A2 delta isoform X1 [K16342; EC 3.1.1.4]
  PLA2G4F (101116403): cytosolic phospholipase A2 zeta isoform X1 [K16342; EC 3.1.1.4]
  NFATC2 (101119239): nuclear factor of activated T-cells, cytoplasmic 2 isoform X1 [K17332]
  NFATC3 (101117607): nuclear factor of activated T-cells, cytoplasmic 3 isoform X3 [K17333]
  NFATC4 (101118617): nuclear factor of activated T-cells, cytoplasmic 4 isoform X1 [K17334]
  ROCK2 (101103800): rho-associated protein kinase 2 [K17388; EC 2.7.11.39]
  PPP1R12C (101122546): protein phosphatase 1 regulatory subunit 12C isoform X1 [K17457]
  RCAN1 (443255): calcipressin-1 [K17901]
  RGS2 (443163): regulator of G-protein signaling 2 [K18154]
  PRKCB (101118410): protein kinase C beta type isoform X1 [K19662; EC 2.7.11.13]
  PRKCG (101116423): protein kinase C gamma type [K19663; EC 2.7.11.13]
  PIK3CG (101102896): phosphatidylinositol 4,5-bisphosphate 3-kinase catalytic subunit gamma isoform isoform X1 [K21289; EC 2.7.1.153]
  PIK3R6 (101109720): phosphoinositide 3-kinase regulatory subunit 6 isoform X1 [K21290]
  PIK3R5 (101109983): phosphoinositide 3-kinase regulatory subunit 5 isoform X1 [K21290]

This pathway is Oxytocin signaling pathway - Ovis aries (sheep).
KEGG pathway oas04921
Class: Organismal Systems > Endocrine system

Oxytocin (OT) is a nonapeptide synthesized by the magno-cellular neurons located in the supraoptic (SON) and paraventricular (PVN) nuclei of the hypothalamus. It exerts a wide variety of central and peripheral effects. However, its best-known and most well-established roles are stimulation of uterine contractions during parturition and milk release during lactation. Oxytocin also influences cardiovascular regulation and various social behaviors. The actions of OT are all mediated by one type of OT receptor (OTR). This is a transmembrane receptor belonging to the G-protein-coupled receptor superfamily. The main signaling pathway is the Gq/PLC/Ins3 pathway, but the MAPK and the RhoA/Rho kinase pathways are also activated, contributing to increased prostaglandin production and direct contractile effect on myometrial cells. In the cardiovascular system, OTR is associated with the ANP-cGMP and NO-cGMP pathways, which reduce the force and rate of contraction and increase vasodilatation.
